Organism: Trochodendron aralioides
Source: MapMan bin assignment (PLAZA 5.0)

Arginine (4):
TAR629G0528, TAR627G0480, TAR624G0344, TAR375G0703

Gamma-aminobutyrate (6):
TAR629G1366 TAR629G1309 TAR636G3137 TAR624G1443 TAR626G1240 TAR362G0354

Proline (2):
TAR622G0396, TAR629G2407

Lysine (5):
TAR624G1053, TAR626G0433, TAR381G0099, TAR667G0005, TAR374G0431

Threonine (6):
TAR362G0490, TAR381G0901, TAR623G1568, TAR626G0632, TAR633G2163, TAR633G2333

Cysteine (4):
TAR627G0628, TAR583G0001, TAR636G2450, TAR633G0451

Branched-chain (29):
TAR381G1340, TAR376G0662, TAR362G0305, TAR627G0015, TAR369G0521, TAR362G1255, TAR383G0310, TAR365G0248, TAR362G0699, TAR375G0557, TAR629G0620, TAR633G2611, TAR376G0429, TAR636G2968, TAR381G0323, TAR006G0002, TAR369G0914, TAR623G1429, TAR406G0008, TAR636G2559, TAR362G0323, TAR628G0895, TAR375G0271, TAR362G0149, TAR075G0002,
TAR628G0484, TAR633G0750, TAR362G0429, TAR626G1465

Aromatic (18):
TAR365G0868, TAR376G0291, TAR383G0533, TAR436G0001, TAR624G0248, TAR625G1470, TAR626G0287, TAR626G0416, TAR626G1928, TAR627G0701, TAR627G0824, TAR628G0385, TAR629G0150, TAR629G2783, TAR629G3393, TAR629G3513, TAR636G1031, TAR724G0004

Methionine (2):
TAR375G0147, TAR374G0899

MapMan bin: Amino acid metabolism > degradation
Identifier: 4.2
Parent bin: Amino acid metabolism
Child terms with annotated genes: Amino acid metabolism > degradation > arginine (4); Amino acid metabolism > degradation > gamma-aminobutyrate (GABA) (6); Amino acid metabolism > degradation > proline (2); Amino acid metabolism > degradation > lysine (5); Amino acid metabolism > degradation > threonine (6); Amino acid metabolism > degradation > cysteine (4); Amino acid metabolism > degradation > branched-chain amino acid (29); Amino acid metabolism > degradation > aromatic amino acid (18); Amino acid metabolism > degradation > methionine (2)
